Pathway: Nitrogen metabolism - Mycetomoellerius zeteki
KEGG pathway mzt00910
Organism: Mycetomoellerius zeteki (Eukaryotes > Animals > Insects > Hymenoptera)
Projected from a reference pathway through KEGG orthologs, so not all of it need apply to this organism.
Only part of this genome's gene assignments is listed here.
Class: Metabolism > Energy metabolism

Reactions
Ammonia => L-Glutamine. ATP + L-Glutamate + Ammonia <=> ADP + Orthophosphate + L-Glutamine (R00253, EC 6.3.1.2). Catalysed by glutamine synthetase: Gs2 (108721136).
L-Glutamate <=> Ammonia. L-Glutamate + NAD+ + H2O <=> 2-Oxoglutarate + Ammonia + NADH + H+ (R00243, EC 1.4.1.3). Catalysed by glutamate dehydrogenase (NAD(P)+): Gdh (108721755).
L-Glutamate <=> Ammonia. L-Glutamate + NADP+ + H2O <=> 2-Oxoglutarate + Ammonia + NADPH + H+ (R00248, EC 1.4.1.3). Catalysed by glutamate dehydrogenase (NAD(P)+): Gdh.
L-Glutamine => L-Glutamate. 2 L-Glutamate + NAD+ <=> L-Glutamine + 2-Oxoglutarate + NADH + H+ (R00093, EC 1.4.1.14). Catalysed by glutamate synthase (NADH): 108731873.
